N(7)-methylguanine-tRNA biosynthesis in Breznakia blatticola

Class: tRNA modification. Proteins placed by automatic annotation (unreviewed entries).

Member: tRNA (guanine(46)-N(7))-methyltransferase (EC 2.1.1.33). Genes: trmB (EDD63_10456, A0A4R8A5A7)
  guanosine(46) in tRNA + S-adenosyl-L-methionine = N(7)-methylguanosine(46) in tRNA + S-adenosyl-L-homocysteine [RHEA:42708]
